# Nsmaf
Organism: Rattus norvegicus (translated from human by orthology)
Evidence: text mining, prediction, high-throughput screens or automatic expansion of pathway diagrams; not curated as such by hand
Identifier: F1M974

Text-mined or predicted regulation:
Transcription factors without a cited paper, each regulates transcription of Nsmaf: A0A0G2K331, A0A8I6AE94, A6HID6, A6JL80, A6KCI3, Crem, E2f5, Erg, Foxj2, Gata1, Hinfp, Ikzf1, Mafg, Meis2, Nfe2l1, Pknox1, Sox6, Tead2, Zfp644 [ReMap, DoRothEA confidence D]; A0A8I5ZMQ8 [ENCODE-distal, PAZAR, DoRothEA confidence D]; A6IXY6, A6K7B1, Bhlhe40, Cebpb, Ep300, Foxa1, Hnf4a, Hnf4g, Rad21, Rxra, Sp1 [ENCODE-distal]; E2f4, Egr1, Esr1, Ets1, Fos, Gata3, Spi1, Tfap2c [PAZAR, DoRothEA confidence D]; Gata2, Mitf [PAZAR, ReMap, DoRothEA confidence B]; Zeb2 [ARACNe-GTEx, ReMap, DoRothEA confidence C]